A KEGG organism pathway
Organism: Sphingomonas psychrotolerans (Prokaryotes > Bacteria > Alphaproteobacteria > Sphingomonas)
Derived from the reference map by orthology, which does not show that the pathway is active here.

## Reaction sequence 1
1. Pantothenate => D-4'-Phosphopantothenate. ATP + Pantothenate <=> ADP + D-4'-Phosphopantothenate (R03018, EC 2.7.1.33). Catalysed by type III pantothenate kinase: CVN68_04440.
2. D-4'-Phosphopantothenate => (R)-4'-Phosphopantothenoyl-L-cysteine. CTP + D-4'-Phosphopantothenate + L-Cysteine <=> CMP + Diphosphate + (R)-4'-Phosphopantothenoyl-L-cysteine (R04231, EC 6.3.2.5). Catalysed by phosphopantothenoylcysteine decarboxylase / phosphopantothenate---cysteine ligase: coaBC (CVN68_22030).
3. (R)-4'-Phosphopantothenoyl-L-cysteine => Pantetheine 4'-phosphate. (R)-4'-Phosphopantothenoyl-L-cysteine <=> Pantetheine 4'-phosphate + CO2 (R03269, EC 4.1.1.36). Catalysed by phosphopantothenoylcysteine decarboxylase / phosphopantothenate---cysteine ligase: coaBC.
4. Pantetheine 4'-phosphate <=> Dephospho-CoA. ATP + Pantetheine 4'-phosphate <=> Diphosphate + Dephospho-CoA (R03035, EC 2.7.7.3). Catalysed by pantetheine-phosphate adenylyltransferase: CVN68_16250.
5. Dephospho-CoA => CoA. ATP + Dephospho-CoA <=> ADP + CoA (R00130, EC 2.7.1.24). Catalysed by dephospho-CoA kinase: CVN68_14985.

## Reaction sequence 2 (genes listed for only part of it)
1. L-Valine <=> 3-Methyl-2-oxobutanoic acid. L-Valine + 2-Oxoglutarate <=> 3-Methyl-2-oxobutanoic acid + L-Glutamate (R01214, EC 2.6.1.42). Catalysed by branched-chain amino acid aminotransferase: CVN68_20325.
2. 3-Methyl-2-oxobutanoic acid => 2-Dehydropantoate. 5,10-Methylenetetrahydrofolate + 3-Methyl-2-oxobutanoic acid + H2O <=> Tetrahydrofolate + 2-Dehydropantoate (R01226, EC 2.1.2.11). Catalysed by 3-methyl-2-oxobutanoate hydroxymethyltransferase: panB (CVN68_20865).
3. 2-Dehydropantoate <=> (R)-Pantoate. (R)-Pantoate + NADP+ <=> 2-Dehydropantoate + NADPH + H+ (R02472, EC 1.1.1.169). Catalysed by 2-dehydropantoate 2-reductase: CVN68_08390.
4. New starting compound: L-Aspartate => beta-Alanine. Reaction R00489. No gene is listed for this step.
5. (R)-Pantoate + beta-Alanine => Pantothenate. ATP + (R)-Pantoate + beta-Alanine <=> AMP + Diphosphate + Pantothenate (R02473, EC 6.3.2.1). Catalysed by pantoate--beta-alanine ligase: CVN68_15595.

## Further reactions
3-Aminopropanal => beta-Alanine. 3-Aminopropanal + NAD+ + H2O <=> beta-Alanine + NADH + H+ (R00904, EC 1.2.1.3). Catalysed by aldehyde dehydrogenase (NAD+): CVN68_10120, CVN68_17340.
Pantetheine 4'-phosphate <=> Dephospho-CoA. Dephospho-CoA + H2O <=> Pantetheine 4'-phosphate + AMP (R03036, EC 3.6.1.9). Catalysed by nucleoside triphosphate diphosphatase: CVN68_04885.
CoA + Apo-[acyl-carrier protein] => Acyl-carrier protein + Adenosine 3',5'-bisphosphate. CoA + Apo-[acyl-carrier protein] <=> Adenosine 3',5'-bisphosphate + Acyl-carrier protein (R01625, EC 2.7.8.7). Catalysed by holo-[acyl-carrier protein] synthase: CVN68_15940.
Pyruvate => (S)-2-Acetolactate. (S)-2-Acetolactate + CO2 <=> 2 Pyruvate (R00226, EC 2.2.1.6). Catalysed by acetolactate synthase I/II/III large subunit: CVN68_01045, CVN68_01805, CVN68_20985; acetolactate synthase I/III small subunit: CVN68_01040.
(S)-2-Acetolactate => (R)-2,3-Dihydroxy-3-methylbutanoate. (R)-2,3-Dihydroxy-3-methylbutanoate + NADP+ <=> (S)-2-Acetolactate + NADPH + H+ (R04439, EC 1.1.1.86). Catalysed by ketol-acid reductoisomerase: CVN68_01035.
(R)-2,3-Dihydroxy-3-methylbutanoate => 3-Methyl-2-oxobutanoic acid. (R)-2,3-Dihydroxy-3-methylbutanoate <=> 3-Methyl-2-oxobutanoic acid + H2O (R04441, EC 4.2.1.9). Catalysed by dihydroxy-acid dehydratase: ilvD (CVN68_03905).
Pantetheine => Pantetheine 4'-phosphate. ATP + Pantetheine <=> ADP + Pantetheine 4'-phosphate (R02971, EC 2.7.1.33). Catalysed by type III pantothenate kinase: CVN68_04440.
N-((R)-Pantothenoyl)-L-cysteine => (R)-4'-Phosphopantothenoyl-L-cysteine. ATP + N-((R)-Pantothenoyl)-L-cysteine <=> ADP + (R)-4'-Phosphopantothenoyl-L-cysteine (R04391, EC 2.7.1.33). Catalysed by type III pantothenate kinase: CVN68_04440.

## Compounds on the reference map, across all species
CoA; Pyruvate; L-Aspartate; Adenosine 3',5'-bisphosphate; L-Cysteine; beta-Alanine; Uracil; 3-Methyl-2-oxobutanoic acid; L-Valine; Acyl-carrier protein; 5,6-Dihydrouracil; (R)-Pantoate; Spermine; Pantetheine; Pantothenate; Dephospho-CoA; 2-Dehydropantoate; (R)-4-Dehydropantoate; (R)-3,3-Dimethylmalate; Pantetheine 4'-phosphate; 3-Ureidopropionate; D-4'-Phosphopantothenate; Apo-[acyl-carrier protein]; N-((R)-Pantothenoyl)-L-cysteine; (R)-2,3-Dihydroxy-3-methylbutanoate; (R)-4'-Phosphopantothenoyl-L-cysteine; 3-Aminopropanal; Pantothenol; (S)-2-Acetolactate; (R)-4-Phosphopantoate

This pathway is Pantothenate and CoA biosynthesis - Sphingomonas psychrotolerans.
KEGG pathway sphc00770
Class: Metabolism > Metabolism of cofactors and vitamins

## Modules complete in this genome
Valine/isoleucine biosynthesis, pyruvate => valine / 2-oxobutanoate => isoleucine (M00019)
Coenzyme A biosynthesis, pantothenate => CoA (M00120)

## Related pathways
Glycolysis / Gluconeogenesis; Pyrimidine metabolism; Alanine, aspartate and glutamate metabolism; Cysteine and methionine metabolism; Arginine and proline metabolism; beta-Alanine metabolism; Propanoate metabolism
